FoF1-type ATP synthase in Persicimonas caeni YN101

Genome GCF_007993775.1 (Myxococcota); 10 of 12 orthologous groups present.

- AtpA, FoF1-type ATP synthase, alpha subunit (COG0056; EC 7.1.2.2): FRD00_RS06645 (WP_174769491.1, 512 aa), FRD00_RS08575 (WP_141197273.1, 518 aa)
  ATP + H2O + 4 H(+)(in) = ADP + phosphate + 5 H(+)(out)
- AtpD, FoF1-type ATP synthase, beta subunit (COG0055; EC 7.1.2.2): FRD00_RS06610 (WP_141196910.1, 478 aa), FRD00_RS08560 (WP_246099086.1, 548 aa), FRD00_RS19970 (WP_141199397.1, 374 aa)
  ATP + H2O + 4 H(+)(in) = ADP + phosphate + 5 H(+)(out)
- AtpG, FoF1-type ATP synthase, gamma subunit (COG0224; EC 7.1.2.2): FRD00_RS06650 (WP_141196916.1, 301 aa), FRD00_RS08570 (WP_141197272.1, 299 aa)
  ATP + H2O + 4 H(+)(in) = ADP + phosphate + 5 H(+)(out)
- AtpH, FoF1-type ATP synthase, delta subunit (COG0712; EC 7.1.2.2): FRD00_RS06640 (WP_141196915.1, 268 aa), FRD00_RS08580 (WP_141197274.1, 181 aa)
  ATP + H2O + 4 H(+)(in) = ADP + phosphate + 5 H(+)(out)
- AtpC, FoF1-type ATP synthase, epsilon subunit (COG0355; EC 7.1.2.2): FRD00_RS06615 (WP_222615397.1, 130 aa), FRD00_RS08555 (WP_141197271.1, 147 aa)
  ATP + H2O + 4 H(+)(in) = ADP + phosphate + 5 H(+)(out)
- AtpB, FoF1-type ATP synthase, membrane subunit a (COG0356; EC 7.1.2.2): FRD00_RS06630 (WP_141196913.1, 233 aa), FRD00_RS08795 (WP_141197317.1, 260 aa)
  ATP + H2O + 4 H(+)(in) = ADP + phosphate + 5 H(+)(out)
- AtpF, FoF1-type ATP synthase, membrane subunit b or b' (COG0711; EC 7.1.2.2): FRD00_RS06640 (WP_141196915.1, 268 aa), FRD00_RS08585 (WP_141197275.1, 202 aa), FRD00_RS08590 (WP_246099093.1, 159 aa)
  ATP + H2O + 4 H(+)(in) = ADP + phosphate + 5 H(+)(out)
- AtpE, FoF1-type ATP synthase, membrane subunit c/Archaeal/vacuolar-type H+-ATPase, subunit K (COG0636; EC 7.1.2.2): FRD00_RS06635 (WP_141196914.1, 89 aa), FRD00_RS08790 (WP_141197316.1, 124 aa)
  ATP + H2O + 4 H(+)(in) = ADP + phosphate + 5 H(+)(out)
- AtpZ, FoF1-type ATP synthase AtpZ/Atp1/AtpQ subunit, putative Ca2+/Mg2+ transporter (COG5336; EC 7.1.2.2): FRD00_RS08805 (WP_141197319.1, 90 aa)
  ATP + H2O + 4 H(+)(in) = ADP + phosphate + 5 H(+)(out)
- AtpR, Na+-translocating membrane ATPase (N-ATPase) assembly subunit AtpR (COG5757; EC 7.1.2.2): FRD00_RS06625 (WP_187027620.1, 90 aa)
  ATP + H2O + 4 H(+)(in) = ADP + phosphate + 5 H(+)(out)
Not found in this genome: AtpI (COG3312), Atp1 (COG5756)
